Organism: Nocardia terrae. Proteins placed by automatic annotation (unreviewed entries).

Sub-pathway: IMP from hypoxanthine
Step 1 of 1: hypoxanthine phosphoribosyltransferase (EC 2.4.2.8). Genes: hpt (GPX89_19635, A0A7K1UYW7)
  IMP + diphosphate = hypoxanthine + 5-phospho-alpha-D-ribose 1-diphosphate [RHEA:17973]
  GMP + diphosphate = guanine + 5-phospho-alpha-D-ribose 1-diphosphate [RHEA:25424]

Pathway: IMP biosynthesis via salvage pathway (purine metabolism) in Nocardia terrae.
